AGORA2 Kluyvera intermedia FOSA7093: Ascorbate and aldarate metabolism
Organism: Kluyvera intermedia FOSA7093
6 reactions and 5 genes.
Reactions are grouped by the subsystem they have in other AGORA2 strains.

1. L-ascorbate 6-phosphate lactonase, EC 3.1.1.-
   L-ascorbate-6-phosphate + H2O -> 3-keto-L-gulonate-6-phosphate + H+  (cytoplasm)
   Genes: AB182_RS22755

2. galactarate dehydratase, EC 4.2.1.42
   D-Galactarate -> 5-Dehydro-4-deoxy-D-glucarate + H2O  (cytoplasm)
   Genes: AB182_RS28630

3. 5-dehydro-4-deoxyglucarate aldolase, EC 4.1.2.20
   5-Dehydro-4-deoxy-D-glucarate -> 2-Hydroxy-3-oxopropanoate + Pyruvate  (cytoplasm)
   Genes: AB182_RS28640

4. 2-dehydro-3-deoxyglucarate aldolase (EC 4.1.2.20)
   2-Hydroxy-3-oxopropanoate + Pyruvate <-> 2-Dehydro-3-deoxy-D-glucarate  (cytoplasm)
   Genes: AB182_RS28640

5. glucarate dehydratase, EC 4.2.1.40
   D-glucarate(2-) -> 5-Dehydro-4-deoxy-D-glucarate + H2O  (cytoplasm)
   Genes: AB182_RS04095 or AB182_RS04480

6. D-glucarate hydro-lyase, EC 4.2.1.40
   D-glucarate(2-) -> 2-Dehydro-3-deoxy-D-glucarate + H2O  (cytoplasm)
   Genes: AB182_RS04095 or AB182_RS04480

Genes: AB182_RS28640, AB182_RS22755, AB182_RS28630, AB182_RS04095, AB182_RS04480